Organism: Saccharopolyspora hirsuta. Proteins placed by automatic annotation (unreviewed entries).

Sub-pathway: (S)-malate from isocitrate
Step 2 of 2: malate synthase (EC 2.3.3.9). Genes: aceB (F1721_14470, A0A5M7C570)
  glyoxylate + acetyl-CoA + H2O = (S)-malate + CoA + H(+) [RHEA:18181]

Pathway: glyoxylate cycle (carbohydrate metabolism) in Saccharopolyspora hirsuta.
